A KEGG organism pathway
Organism: Burkholderia mallei NCTC 10247 (Prokaryotes > Bacteria > Betaproteobacteria > Burkholderia)
Projected from a reference pathway through KEGG orthologs, so not all of it need apply to this organism.

Reactions:
* UDP-glucose => UDP-glucuronate. UDP-glucose + H2O + 2 NAD+ <=> UDP-glucuronate + 2 NADH + 2 H+ (R00286, EC 1.1.1.22). Catalysed by UDPglucose 6-dehydrogenase: ugd (BMA10247_0206).
* L-Gulonate <=> L-Gulono-1,4-lactone. L-Gulono-1,4-lactone + H2O <=> L-Gulonate (R02933, EC 3.1.1.17). Catalysed by gluconolactonase: BMA10247_A0046.
* D-Glucuronolactone <=> D-Glucarate. D-Glucuronolactone + NAD+ + 2 H2O <=> D-Glucarate + NADH + H+ (R02957, EC 1.2.1.3). Catalysed by aldehyde dehydrogenase (NAD+): aldA (BMA10247_1063), BMA10247_1591.
* 2,5-Dioxopentanoate <=> 2-Oxoglutarate. 2,5-Dioxopentanoate + NADP+ + H2O <=> 2-Oxoglutarate + NADPH + H+ (R00264, EC 1.2.1.26, 1.2.1.3). Catalysed by aldehyde dehydrogenase (NAD+): aldA, BMA10247_1591; 2,5-dioxopentanoate dehydrogenase: BMA10247_A0042, BMA10247_A0877.
* 5-Dehydro-4-deoxy-D-glucarate <=> 2-Hydroxy-3-oxopropanoate + Pyruvate. 5-Dehydro-4-deoxy-D-glucarate <=> Pyruvate + 2-Hydroxy-3-oxopropanoate (R02754, EC 4.1.2.20). Catalysed by 2-dehydro-3-deoxyglucarate aldolase: BMA10247_2368.
* 2-Hydroxy-3-oxopropanoate + Pyruvate <=> 2-Dehydro-3-deoxy-D-glucarate (R03277, EC 4.1.2.20). Catalysed by 2-dehydro-3-deoxyglucarate aldolase: BMA10247_2368.
* L-Arabinono-1,4-lactone <=> L-Arabinonate. L-Arabinono-1,4-lactone + H2O <=> L-Arabinonate (R02526, EC 3.1.1.15). Catalysed by L-arabinonolactonase: BMA10247_A1810.

Compounds on the reference map, across all species:
Pyruvate; 2-Oxoglutarate; UDP-glucose; Ascorbate; GDP-mannose; myo-Inositol; UDP-glucuronate; D-Glucuronate; D-Xylulose 5-phosphate; L-Arabinose; D-Galacturonate; 2,5-Dioxopentanoate; L-Arabinonate; 3-Dehydro-L-gulonate; 5-Dehydro-4-deoxy-D-glucarate; 2-Dehydro-3-deoxy-L-arabinonate; L-Gulonate; D-Glucarate; D-Galactarate; L-Gulono-1,4-lactone; Monodehydroascorbate; L-Ribulose 5-phosphate; L-Arabinono-1,4-lactone; L-Galactono-1,4-lactone; 2-Hydroxy-3-oxopropanoate; Threonate; L-Galactose; GDP-L-galactose; D-Glucuronolactone; 3-Dehydro-L-threonate; L-xylo-Hexulonolactone; L-Xylulose 5-phosphate; 2-Dehydro-3-deoxy-D-glucarate; (4R,5S)-4,5,6-Trihydroxy-2,3-dioxohexanoate; D-Glucuronate 1-phosphate; L-Xylonate; L-Lyxonate; Dehydroascorbate; 3-Dehydro-L-gulonate 6-phosphate; L-Gulose; L-Gulose 1-phosphate; GDP-L-gulose; beta-L-Galactose 1-phosphate; L-Galactonate; L-Ascorbate 6-phosphate; D-Galactaro-1,5-lactone; D-Galactaro-1,4-lactone

This pathway is Ascorbate and aldarate metabolism - Burkholderia mallei NCTC 10247.
KEGG pathway bmn00053
Class: Metabolism > Carbohydrate metabolism
